RNA biosynthesis > RNA polymerase II-dependent transcription > transcription elongation > SPT6-IWS1 transcription elongation complex > component SPT6
Asparagus officinalis, MapMan bin assignment (PLAZA 5.0)

Identifier: 15.3.5.4.1
Parent bin: RNA biosynthesis > RNA polymerase II-dependent transcription > transcription elongation > SPT6-IWS1 transcription elongation complex

Genes assigned to this bin (1):
- evm.TU.AsparagusV1_08.2941.V1.1
